Organism: Pseudolabrys sp. FHR47, genome GCF_005153485.1 (Alphaproteobacteria); 3 of 6 orthologous groups of one pathway present.

- PpsA, Phosphoenolpyruvate synthase/pyruvate phosphate dikinase (COG0574; EC 2.7.9.1;EC 2.7.9.2): E8Q40_RS15640 (WP_137045414.1, 526 aa), E8Q40_RS17020 (WP_137045669.1, 944 aa)
- PckA, Phosphoenolpyruvate carboxykinase, ATP-dependent (COG1866; EC 4.1.1.49): E8Q40_RS03720 (WP_137043118.1, 540 aa)
- SuhB, Archaeal fructose-1,6-bisphosphatase (COG0483; EC 3.1.3.11): E8Q40_RS05495 (WP_137043431.1, 260 aa), E8Q40_RS05835 (WP_137043494.1, 262 aa), E8Q40_RS06975 (WP_246663021.1, 259 aa), E8Q40_RS17705 (WP_137045795.1, 296 aa)
Not found in this genome: PckG (COG1274), Fbp (COG0158), FbpC (COG3855)

Pathway or system: Gluconeogenesis.
